Pathway: Alanine, aspartate and glutamate metabolism - Actinobacillus genomosp. 1
KEGG pathway agp00250
Organism: Actinobacillus genomosp. 1 (Prokaryotes > Bacteria > other Gammaproteobacteria > Actinobacillus)
Derived from the reference map by orthology, which does not show that the pathway is active here.
Class: Metabolism > Amino acid metabolism

[Reactions]
- L-Glutamate <=> Ammonia + 2-Oxoglutarate. L-Glutamate + NADP+ + H2O <=> 2-Oxoglutarate + Ammonia + NADPH + H+ (R00248, EC 1.4.1.4). Catalysed by glutamate dehydrogenase (NADP+): gdhA (NYR63_02310).
- L-Glutamate => L-Glutamine. ATP + L-Glutamate + Ammonia <=> ADP + Orthophosphate + L-Glutamine (R00253, EC 6.3.1.2). Catalysed by glutamine synthetase: glnA (NYR63_10720).
- L-Glutamine => D-Glucosamine 6-phosphate. L-Glutamine + D-Fructose 6-phosphate <=> L-Glutamate + D-Glucosamine 6-phosphate (R00768, EC 2.6.1.16). Catalysed by glutamine---fructose-6-phosphate transaminase (isomerizing): glmS (NYR63_08820).
- L-Glutamine => 5-Phosphoribosylamine. 5-Phosphoribosylamine + Diphosphate + L-Glutamate <=> L-Glutamine + 5-Phospho-alpha-D-ribose 1-diphosphate + H2O (R01072, EC 2.4.2.14). Catalysed by amidophosphoribosyltransferase: purF (NYR63_02300).
- (S)-1-Pyrroline-5-carboxylate <=> L-Glutamate. (S)-1-Pyrroline-5-carboxylate + NAD+ + 2 H2O <=> L-Glutamate + NADH + H+ (R00707, EC 1.2.1.88). Catalysed by RHH-type transcriptional regulator, proline utilization regulon repressor / proline dehydrogenase / delta 1-pyrroline-5-carboxylate dehydrogenase: putA (NYR63_00550).
- (S)-1-Pyrroline-5-carboxylate <=> L-Glutamate. (S)-1-Pyrroline-5-carboxylate + NADP+ + 2 H2O <=> L-Glutamate + NADPH + H+ (R00708, EC 1.2.1.88). Catalysed by RHH-type transcriptional regulator, proline utilization regulon repressor / proline dehydrogenase / delta 1-pyrroline-5-carboxylate dehydrogenase: putA.
- L-Alanine <=> Pyruvate. L-Alanine + 2-Oxoglutarate <=> Pyruvate + L-Glutamate (R00258, EC 2.6.1.2). Catalysed by alanine-synthesizing transaminase: NYR63_01155.
- L-Aspartate <=> Oxaloacetate. L-Aspartate + 2-Oxoglutarate <=> Oxaloacetate + L-Glutamate (R00355, EC 2.6.1.1). Catalysed by aspartate aminotransferase: NYR63_03400.
- L-Aspartate => L-Asparagine. ATP + L-Aspartate + Ammonia <=> AMP + Diphosphate + L-Asparagine (R00483, EC 6.3.1.1). Catalysed by aspartate--ammonia ligase: asnA (NYR63_10170).
- L-Asparagine => L-Aspartate. L-Asparagine + H2O <=> L-Aspartate + Ammonia (R00485, EC 3.5.1.1). Catalysed by L-asparaginase: ansB (NYR63_00700), NYR63_03390.
- L-Aspartate => Fumarate. L-Aspartate <=> Fumarate + Ammonia (R00490, EC 4.3.1.1). Catalysed by aspartate ammonia-lyase: aspA (NYR63_05685).
- L-Aspartate => N6-(1,2-Dicarboxyethyl)-AMP. GTP + IMP + L-Aspartate <=> GDP + Orthophosphate + N6-(1,2-Dicarboxyethyl)-AMP (R01135, EC 6.3.4.4). Catalysed by adenylosuccinate synthase: purA (NYR63_05605).
- N6-(1,2-Dicarboxyethyl)-AMP => Fumarate. N6-(1,2-Dicarboxyethyl)-AMP <=> Fumarate + AMP (R01083, EC 4.3.2.2). Catalysed by adenylosuccinate lyase: purB (NYR63_04495).
- L-Aspartate => N-(L-Arginino)succinate. ATP + L-Citrulline + L-Aspartate <=> AMP + Diphosphate + N-(L-Arginino)succinate (R01954, EC 6.3.4.5). Catalysed by argininosuccinate synthase: argG (NYR63_02285).
- N-(L-Arginino)succinate => Fumarate. N-(L-Arginino)succinate <=> Fumarate + L-Arginine (R01086, EC 4.3.2.1). Catalysed by argininosuccinate lyase: argH (NYR63_06145).
